A KEGG organism pathway
Organism: Mycolicibacterium poriferae (Prokaryotes > Bacteria > Actinomycetota > Mycolicibacterium)
Projected from a reference pathway through KEGG orthologs, so not all of it need apply to this organism.

[Reaction sequence 1]
(1) Propanoyl-CoA => (S)-Methylmalonyl-CoA. ATP + Propanoyl-CoA + HCO3- <=> ADP + Orthophosphate + (S)-Methylmalonyl-CoA (R01859, EC 6.4.1.3). Catalysed by acetyl-CoA/propionyl-CoA/long-chain acyl-CoA carboxylase, biotin carboxylase, biotin carboxyl carrier protein: MPOR_19050; acetyl-CoA/propionyl-CoA carboxylase carboxyl transferase subunit: MPOR_39310; propionyl-CoA/long-chain acyl-CoA carboxylase carboxyl transferase subunit: MPOR_19480; acyl-CoA carboxylase epsilon subunit: MPOR_19470.
(2) (S)-Methylmalonyl-CoA <=> (R)-Methylmalonyl-CoA. (R)-Methylmalonyl-CoA <=> (S)-Methylmalonyl-CoA (R02765, EC 5.1.99.1). Catalysed by methylmalonyl-CoA/ethylmalonyl-CoA epimerase: mce (MPOR_44040).
(3) (R)-Methylmalonyl-CoA <=> Succinyl-CoA (R00833, EC 5.4.99.2). Catalysed by methylmalonyl-CoA mutase: mutA (MPOR_30750), MPOR_30760; methylmalonyl-CoA mutase, N-terminal domain: MPOR_43630; methylmalonyl-CoA mutase, C-terminal domain: MPOR_43620.

[Further reactions]
Propanoyl-CoA <=> Propenoyl-CoA. Propanoyl-CoA + Oxygen <=> Propenoyl-CoA + Hydrogen peroxide (R12356, EC 1.3.3.6). Catalysed by acyl-CoA oxidase: MPOR_39980.
Propenoyl-CoA <=> 3-Hydroxypropionyl-CoA. 3-Hydroxypropionyl-CoA <=> Propenoyl-CoA + H2O (R03045, EC 4.2.1.17). Catalysed by enoyl-CoA hydratase: MPOR_47440, MPOR_42200, MPOR_30560, echA17 (MPOR_24200); 3-hydroxyacyl-CoA dehydrogenase / enoyl-CoA hydratase / 3-hydroxybutyryl-CoA epimerase: MPOR_51730.
3-Oxopropanoate => Acetyl-CoA. 3-Oxopropanoate + CoA + NAD+ <=> Acetyl-CoA + CO2 + NADH + H+ (R00705, EC 1.2.1.18, 1.2.1.27). Catalysed by malonate-semialdehyde dehydrogenase (acetylating) / methylmalonate-semialdehyde dehydrogenase: mmsA_1 (MPOR_16470), mmsA_2 (MPOR_22750).
3-Oxopropanoate => Acetyl-CoA. 3-Oxopropanoate + CoA + NADP+ <=> Acetyl-CoA + CO2 + NADPH + H+ (R00706, EC 1.2.1.18). Catalysed by malonate-semialdehyde dehydrogenase (acetylating) / methylmalonate-semialdehyde dehydrogenase: mmsA_1, mmsA_2.
Propanoyl-CoA <=> Propionyladenylate. Propionyladenylate + CoA <=> AMP + Propanoyl-CoA (R00926, EC 6.2.1.1, 6.2.1.17). Catalysed by acetyl-CoA synthetase: MPOR_00590, MPOR_51170; propionyl-CoA synthetase: MPOR_49080.
Propionyladenylate <=> Propanoate. ATP + Propanoate <=> Diphosphate + Propionyladenylate (R01354, EC 6.2.1.1, 6.2.1.17). Catalysed by acetyl-CoA synthetase: MPOR_00590, MPOR_51170; propionyl-CoA synthetase: MPOR_49080.
Propanoyl phosphate <=> Propanoyl-CoA. Propanoyl-CoA + Orthophosphate <=> Propanoyl phosphate + CoA (R00921, EC 2.3.1.8). Catalysed by phosphate acetyltransferase: pta (MPOR_10420).
Thiamin diphosphate + 2-Oxobutanoate => 2-(alpha-Hydroxypropyl)thiamine diphosphate. 2-Oxobutanoate + Thiamin diphosphate <=> 2-(alpha-Hydroxypropyl)thiamine diphosphate + CO2 (R10996, EC 1.2.4.4). Catalysed by 2-oxoisovalerate dehydrogenase E1 component: MPOR_27910.
2-(alpha-Hydroxypropyl)thiamine diphosphate + Enzyme N6-(lipoyl)lysine <=> Enzyme N6-(S-propyldihydrolipoyl)lysine + Thiamin diphosphate (R10997, EC 1.2.4.4). Catalysed by 2-oxoisovalerate dehydrogenase E1 component: MPOR_27910.
Enzyme N6-(dihydrolipoyl)lysine => Enzyme N6-(lipoyl)lysine. Enzyme N6-(dihydrolipoyl)lysine + NAD+ <=> Enzyme N6-(lipoyl)lysine + NADH + H+ (R07618, EC 1.8.1.4). Catalysed by dihydrolipoyl dehydrogenase: lpdA (MPOR_11430).
Propanoate <=> Propanoyl phosphate. ATP + Propanoate <=> ADP + Propanoyl phosphate (R01353, EC 2.7.2.1). Catalysed by acetate kinase: ackA (MPOR_10430).
Propenoyl-CoA => Propanoyl-CoA. Propanoyl-CoA + NADP+ <=> Propenoyl-CoA + NADPH + H+ (R00919, EC 1.3.1.-). Catalysed by acrylyl-CoA reductase (NADPH): MPOR_22270.
beta-Alanine <=> 3-Oxopropanoate. beta-Alanine + 2-Oxoglutarate <=> 3-Oxopropanoate + L-Glutamate (R00908, EC 2.6.1.19). Catalysed by 4-aminobutyrate aminotransferase: MPOR_19300; 4-aminobutyrate aminotransferase / (S)-3-amino-2-methylpropionate transaminase / 5-aminovalerate transaminase: gabT (MPOR_28860).
Acetyl-CoA => Malonyl-CoA. ATP + Acetyl-CoA + HCO3- <=> ADP + Orthophosphate + Malonyl-CoA (R00742, EC 6.4.1.2). Catalysed by acetyl-CoA carboxylase biotin carboxyl carrier protein: MPOR_20700; acetyl-CoA/propionyl-CoA/long-chain acyl-CoA carboxylase, biotin carboxylase, biotin carboxyl carrier protein: MPOR_19050; acetyl-CoA/propionyl-CoA carboxylase carboxyl transferase subunit: MPOR_39310.
Malonyl-CoA => Acetyl-CoA. Malonyl-CoA <=> Acetyl-CoA + CO2 (R00233, EC 4.1.1.9). Catalysed by malonyl-CoA decarboxylase: MPOR_47990.
(S)-Methylmalonate semialdehyde => Propanoyl-CoA. (S)-Methylmalonate semialdehyde + CoA + NAD+ <=> Propanoyl-CoA + CO2 + NADH + H+ (R00935, EC 1.2.1.27). Catalysed by malonate-semialdehyde dehydrogenase (acetylating) / methylmalonate-semialdehyde dehydrogenase: mmsA_1, mmsA_2.
Succinate <=> Succinyl-CoA. ATP + Succinate + CoA <=> ADP + Orthophosphate + Succinyl-CoA (R00405, EC 6.2.1.5). Catalysed by succinyl-CoA synthetase alpha subunit: sucD (MPOR_49990); succinyl-CoA synthetase beta subunit: sucC (MPOR_50000).
Propane-1,2-diol => Propanal. Propane-1,2-diol <=> Propanal + H2O (R02376, EC 4.2.1.28). Catalysed by propanediol dehydratase large subunit: MPOR_17090; propanediol dehydratase medium subunit: MPOR_17100; propanediol dehydratase small subunit: MPOR_17080.

The pathway described above: Propanoate metabolism - Mycolicibacterium poriferae
KEGG pathway mpof00640
Class: Metabolism > Carbohydrate metabolism

[Modules complete in this genome]
Propanoyl-CoA metabolism, propanoyl-CoA => succinyl-CoA (M00741)
